One subsystem of EMBL GEMs Rhodobacter capsulatus SB 1003, a genome-scale metabolic model of Rhodobacter capsulatus SB 1003: 5 reactions and 7 genes.
The model file names no subsystems; reactions are grouped by the subsystem or pathway that their identifiers have in BiGG, VMH, KEGG or MetaCyc, so a group may be only a fragment of its pathway.

1. Glutaminase, EC 6.3.5.5
   L-Glutamine + H2O -> L-Glutamate + Ammonium  (periplasm)
   Genes: RCAP_RS01805 or RCAP_RS17530

2. Glutamine synthetase, EC 6.3.1.2
   ATP + L-Glutamate + Ammonium -> ADP + L-Glutamine + H+ + Phosphate  (cytosol)
   Genes: RCAP_RS01930 or glnA

3. Glutaminase, EC 6.3.5.5
   L-Glutamine + H2O -> L-Glutamate + Ammonium  (cytosol)
   Genes: RCAP_RS17530

4. Glutamate synthase  NADH2, EC 1.4.1.14
   2-Oxoglutarate + L-Glutamine + H+ + NADH -> 2 L-Glutamate + NAD+  (cytosol)
   Genes: gltB and RCAP_RS02135

5. Glutamate synthase (NADPH), EC 1.4.1.13
   2-Oxoglutarate + L-Glutamine + H+ + NADPH -> 2 L-Glutamate + NADP+  (cytosol)
   Genes: (gltB and RCAP_RS00850) or (gltB and RCAP_RS02135)

Subsystem: Glutamate metabolism